# Small cell lung cancer - Mus caroli (Ryukyu mouse)
KEGG pathway mcal05222
Organism: Mus caroli (Ryukyu mouse) (Eukaryotes > Animals > Mammals > Rodents)
The steps and any description are KEGG's general ones. This genome's genes are matched to them by orthology.
Class: Human Diseases > Cancer: specific types

Lung cancer is a leading cause of cancer death among men and women in industrialized countries. Small cell lung carcinoma (SCLC) is a highly aggressive neoplasm, which accounts for approximately 25% of all lung cancer cases. Molecular mechanisms altered in SCLC include induced expression of oncogene, MYC, and loss of tumorsuppressor genes, such as p53, PTEN, RB, and FHIT. The overexpression of MYC proteins in SCLC is largely a result of gene amplification. Such overexpression leads to more rapid proliferation and loss of terminal differentiation. Mutation or deletion of p53 or PTEN can lead to more rapid proliferation and reduced apoptosis. The retinoblastoma gene RB1 encodes a nuclear phosphoprotein that helps to regulate cell-cycle progression. The fragile histidine triad gene FHIT encodes the enzyme diadenosine triphosphate hydrolase, which is thought to have an indirect role in proapoptosis and cell-cycle control.

## Interactions and regulation (reference wiring, genes placed by orthology)
* Key: -> activation, -| inhibition, => induced expression, =| repressed expression, --- binding, -+- dissociation, ..> indirect effect, -/- lost interaction, ... state change.
* Retinoate/9-cis-Retinoic acid -/- the complex of Rxra/Rxrb/Rxrg + Rarb
* Bcl2 -| Bax
* Tp53 -/- Cdkn1a; Gadd45b/Gadd45a/Gadd45g; Bax; Bak1; Ddb2; Polk
* Cycs/110303728 [CYC]/110309371 [CYC] -/- Casp9
* Casp9 -/- Casp3
* Apaf1 -/- Casp9
* E2f1/E2f2/E2f3 -+- Rb1
* the complex of Max + Myc => the complex of Cdk4/Cdk6 + Ccnd1; Cks2/110290541 [CKS1]/110300971 [CKS1]
* the complex of Max + Myc -| Zbtb17
* Zbtb17 => Cdkn2b
* Cdkn2b -| the complex of Cdk4/Cdk6 + Ccnd1
* the complex of Cdk4/Cdk6 + Ccnd1 phosphorylates Rb1
* Cks2/110290541 [CKS1]/110300971 [CKS1] -> Skp2
* Skp2 -| Cdkn1b
* Cdkn1b -| the complex of Ccne2/Ccne1 + Cdk2
* the complex of Ccne2/Ccne1 + Cdk2 phosphorylates Rb1
* Lamc1 group (Lamc1, Lamb1, Lama2, Lama1, Fn1, Col4a6, Col4a1, Col4a2, Col4a3, Col4a4, Col4a5, Lama3, Lama4, Lamb2, Lamb3, Lamc2, Lamc3) -> the complex of Itgb1 + Itga2b group (Itga2b, Itga2, Itga3, Itga6, Itgav)
* the complex of Itgb1 + Itga2b group -> Ptk2
* Ptk2 -> Pik3ca group (Pik3ca, Pik3cd, Pik3cb, Pik3r1, Pik3r2, Pik3r3)
* Pik3ca group is linked to Akt2/Akt3/Akt1 via Phosphatidylinositol-3,4,5-trisphosphate
* Akt2/Akt3/Akt1 -> Chuk/Ikbkb/Ikbkg (phosphorylation)
* Chuk/Ikbkb/Ikbkg phosphorylates Nfkbia
* Nfkbia -+- Nfkb1/Rela
* Nfkb1/Rela => Ccnd1; Birc2 group (Birc2, Xiap, Birc7, 110302303 [BIRC2_3]); Bcl2l1; Traf1 group (Traf1, Traf2, Traf3, Traf6, Traf4, Traf5); 110292340 [PTGS2] group (110292340 [PTGS2], 110288090 [PTGS2], 110288092 [PTGS2], 110288093 [PTGS2]); Nos2
* Pten -/- Phosphatidylinositol-3,4,5-trisphosphate

## Genes
* Fhit (110309527): bis(5'-adenosyl)-triphosphatase [K01522; EC 3.6.1.29]
* Rarb (110309199): retinoic acid receptor beta isoform X2 [K08528]
* Rxra (110308122): retinoic acid receptor RXR-alpha isoform X1 [K08524]
* Rxrb (110312146): retinoic acid receptor RXR-beta isoform X3 [K08525]
* Rxrg (110290588): retinoic acid receptor RXR-gamma isoform X1 [K08526]
* Tp53 (110305297): cellular tumor antigen p53 isoform X1 [K04451]
* Cdkn1a (110283679): cyclin-dependent kinase inhibitor 1 [K06625]
* Gadd45b (110303739): growth arrest and DNA damage-inducible protein GADD45 beta [K04402]
* Gadd45a (110296344): growth arrest and DNA damage-inducible protein GADD45 alpha [K04402]
* Gadd45g (110308191): growth arrest and DNA damage-inducible protein GADD45 gamma [K04402]
* Bax (110297919): apoptosis regulator BAX isoform X1 [K02159]
* Bak1 (110283660): bcl-2 homologous antagonist/killer [K14021]
* Ddb2 (110290093): DNA damage-binding protein 2 isoform X1 [K10140]
* Polk (110308520): DNA polymerase kappa isoform X1 [K03511; EC 2.7.7.7]
* Bcl2 (110302433): apoptosis regulator Bcl-2 [K02161]
* 110303728: cytochrome c [K08738]
* 110309371: cytochrome c [K08738]
* Cycs (110296815): cytochrome c [K08738]
* Apaf1 (110302801): apoptotic protease-activating factor 1 isoform X1 [K02084]
* Casp9 (110293440): caspase-9 [K04399; EC 3.4.22.62]
* Casp3 (110299851): caspase-3 [K02187; EC 3.4.22.56]
* Myc (110310583): myc proto-oncogene protein [K04377]
* Max (110306748): protein max isoform X3 [K04453]
* Zbtb17 (110292743): zinc finger and BTB domain-containing protein 17 [K10500]
* Cdkn2b (110292822): cyclin-dependent kinase 4 inhibitor B [K04685]
* Cdk4 (110303132): cyclin-dependent kinase 4 isoform X1 [K02089; EC 2.7.11.22]
* Cdk6 (110294345): cyclin-dependent kinase 6 [K02091; EC 2.7.11.22]
* Ccnd1 (110298189): G1/S-specific cyclin-D1 isoform X1 [K04503]
* 110290541: cyclin-dependent kinases regulatory subunit 1 [K02219]
* Cks2 (110308238): cyclin-dependent kinases regulatory subunit 2 [K02219]
* 110300971: cyclin-dependent kinases regulatory subunit 2-like [K02219]
* Skp2 (110310405): S-phase kinase-associated protein 2 isoform X1 [K03875]
* Cdkn1b (110296846): cyclin-dependent kinase inhibitor 1B [K06624]
* Cdk2 (110303221): cyclin-dependent kinase 2 isoform X1 [K02206; EC 2.7.11.22]
* Ccne2 (110292124): G1/S-specific cyclin-E2 isoform X1 [K06626]
* Ccne1 (110298604): G1/S-specific cyclin-E1 [K06626]
* Rb1 (110309179): retinoblastoma-associated protein [K06618]
* E2f1 (110289983): transcription factor E2F1 [K17454]
* E2f2 (110293508): transcription factor E2F2 isoform X1 [K09389]
* E2f3 (110308034): transcription factor E2F3 isoform X1 [K06620]
* Col4a6 (110286404): collagen alpha-6(IV) chain isoform X1 [K06237]
* Col4a1 (110299671): collagen alpha-1(IV) chain [K06237]
* Col4a2 (110299672): collagen alpha-2(IV) chain [K06237]
* Col4a3 (110289599): collagen alpha-3(IV) chain [K06237]
* Col4a4 (110295504): collagen alpha-4(IV) chain [K06237]
* Col4a5 (110286219): collagen alpha-5(IV) chain isoform X2 [K06237]
* Lama2 (110302840): laminin subunit alpha-2 isoform X3 [K05637]
* Lama1 (110312520): laminin subunit alpha-1 isoform X1 [K05637]
* Lama3 (110285111): LOW QUALITY PROTEIN: laminin subunit alpha-3 [K06240]
* Lama4 (110302955): laminin subunit alpha-4 [K06241]
* Lamb1 (110306938): laminin subunit beta-1 isoform X1 [K05636]
* Lamb2 (110301253): laminin subunit beta-2 [K06243]
* Lamb3 (110305044): laminin subunit beta-3 isoform X1 [K06244]
* Lamc1 (110311961): laminin subunit gamma-1 [K05635]
* Lamc2 (110300039): laminin subunit gamma-2 [K06246]
* Lamc3 (110312505): laminin subunit gamma-3 isoform X2 [K06247]
* Fn1 (110283623): fibronectin isoform X1 [K05717]
* Itga2 (110308074): integrin alpha-2 isoform X2 [K06481]
* Itga2b (110304761): integrin alpha-IIb [K06476]
* Itga3 (110304308): integrin alpha-3 [K06482]
* Itga6 (110285509): integrin alpha-6 isoform X2 [K06485]
* Itgav (110311058): integrin alpha-V isoform X1 [K06487]
* Itgb1 (110299930): integrin beta-1 isoform X2 [K05719]
* Ptk2 (110310271): focal adhesion kinase 1 isoform X6 [K05725; EC 2.7.10.2]
* Pik3ca (110290798): phosphatidylinositol 4,5-bisphosphate 3-kinase catalytic subunit alpha isoform [K00922; EC 2.7.1.153]
* Pik3cd (110292183): phosphatidylinositol 4,5-bisphosphate 3-kinase catalytic subunit delta isoform isoform X1 [K00922; EC 2.7.1.153]
* Pik3cb (110301355): phosphatidylinositol 4,5-bisphosphate 3-kinase catalytic subunit beta isoform [K00922; EC 2.7.1.153]
* Pik3r1 (110308009): phosphatidylinositol 3-kinase regulatory subunit alpha isoform X1 [K02649]
* Pik3r2 (110299855): phosphatidylinositol 3-kinase regulatory subunit beta isoform X1 [K02649]
* Pik3r3 (110292624): phosphatidylinositol 3-kinase regulatory subunit gamma [K02649]
* Pten (110285202): phosphatidylinositol 3,4,5-trisphosphate 3-phosphatase and dual-specificity protein phosphatase PTEN [K01110; EC 3.1.3.16, 3.1.3.48, 3.1.3.67]
* Akt2 (110297609): RAC-beta serine/threonine-protein kinase [K04456; EC 2.7.11.1]
* Akt3 (110294471): RAC-gamma serine/threonine-protein kinase isoform X1 [K04456; EC 2.7.11.1]
* Akt1 (110307022): RAC-alpha serine/threonine-protein kinase isoform X1 [K04456; EC 2.7.11.1]
* Chuk (110285285): inhibitor of nuclear factor kappa-B kinase subunit alpha isoform X1 [K04467; EC 2.7.11.10]
* Ikbkb (110300158): inhibitor of nuclear factor kappa-B kinase subunit beta [K07209; EC 2.7.11.10]
* Ikbkg (110287188): NF-kappa-B essential modulator isoform X4 [K07210]
* Nfkbia (110306864): NF-kappa-B inhibitor alpha [K04734]
* Nfkb1 (110291231): nuclear factor NF-kappa-B p105 subunit isoform X1 [K02580]
* Rela (110285703): transcription factor p65 [K04735]
* 110302303: baculoviral IAP repeat-containing protein 3 [K16060]
* Birc2 (110301861): baculoviral IAP repeat-containing protein 2 [K16060]
* Xiap (110286671): E3 ubiquitin-protein ligase XIAP isoform X1 [K04725; EC 2.3.2.27]
* Birc7 (110290468): baculoviral IAP repeat-containing protein 7 [K16061]
* Bcl2l1 (110288823): bcl-2-like protein 1 [K04570]
* Traf1 (110289943): TNF receptor-associated factor 1 [K03172]
* Traf2 (110289986): TNF receptor-associated factor 2 isoform X1 [K03173; EC 2.3.2.27]
* Traf3 (110306954): TNF receptor-associated factor 3 [K03174]
* Traf4 (110305822): TNF receptor-associated factor 4 [K09848]
* Traf5 (110296886): TNF receptor-associated factor 5 [K09849]
* Traf6 (110290132): TNF receptor-associated factor 6 [K03175; EC 2.3.2.27]
* 110292340: prostaglandin-endoperoxide synthase 2 [K11987; EC 1.14.99.1]
* 110288090: prostaglandin-endoperoxide synthase 2 [K11987; EC 1.14.99.1]
* 110288092: prostaglandin-endoperoxide synthase 2 [K11987; EC 1.14.99.1]
* 110288093: prostaglandin-endoperoxide synthase 2 [K11987; EC 1.14.99.1]
* Nos2 (110304621): nitric oxide synthase, inducible [K13241; EC 1.14.13.39]

## Compounds on the reference map, across all species
Retinoate; Phosphatidylinositol-3,4,5-trisphosphate; 9-cis-Retinoic acid

## Related pathways
* Cell cycle; p53 signaling pathway; PI3K-Akt signaling pathway; Apoptosis; Focal adhesion; ECM-receptor interaction
